Protein processing in endoplasmic reticulum - Candidatus Electrothrix laxa
KEGG pathway elax04141
Organism: Candidatus Electrothrix laxa (Prokaryotes > Bacteria > Thermodesulfobacteriota > Electrothrix)
Derived from the reference map by orthology, which does not show that the pathway is active here.
Only part of this genome's gene assignments is listed here.
Class: Genetic Information Processing > Folding, sorting and degradation

Genes:
* htpG (KKHLCK_10915): molecular chaperone HtpG [K04079]
* KKHLCK_11875: HSP20 family protein [K13993]
